# RNA biosynthesis > organelle machinery > RNA polymerase activities > plastid-encoded RNA polymerase (PEP) complex > regulatory co-factor components > component TAC17

Organism: Setaria italica
Source: MapMan bin assignment (PLAZA 5.0)

Genes assigned to this bin (2):
- Seita.1G353900
- Seita.7G223200

Identifier: 15.6.1.2.3.7
Parent bin: RNA biosynthesis > organelle machinery > RNA polymerase activities > plastid-encoded RNA polymerase (PEP) complex > regulatory co-factor components
